# O-Antigen nucleotide sugar biosynthesis - Mycolicibacterium insubricum
KEGG pathway mij00541
Organism: Mycolicibacterium insubricum (Prokaryotes > Bacteria > Actinomycetota > Mycolicibacterium)
The steps and any description are KEGG's general ones. This genome's genes are matched to them by orthology.
Class: Metabolism > Glycan biosynthesis and metabolism

dTDP-L-Rha biosynthesis, Glc-1P => dTDP-L-Rha (module M00793, complete in this genome)
Step 1: D-Glucose 1-phosphate => dTDP-glucose. dTTP + D-Glucose 1-phosphate <=> Diphosphate + dTDP-glucose (R02328, EC 2.7.7.24). Catalysed by glucose-1-phosphate thymidylyltransferase: MINS_09280.
Step 2: dTDP-glucose => dTDP-4-oxo-6-deoxy-D-glucose. dTDP-glucose <=> dTDP-4-oxo-6-deoxy-D-glucose + H2O (R06513, EC 4.2.1.46). Catalysed by dTDP-glucose 4,6-dehydratase: rmlB (MINS_14350).
Step 3: dTDP-4-oxo-6-deoxy-D-glucose <=> dTDP-4-dehydro-beta-L-rhamnose (R06514, EC 5.1.3.13). Catalysed by dTDP-4-dehydrorhamnose 3,5-epimerase: rmlC (MINS_14340).
Step 4: dTDP-4-dehydro-beta-L-rhamnose => dTDP-L-rhamnose. dTDP-L-rhamnose + NADP+ <=> dTDP-4-dehydro-beta-L-rhamnose + NADPH + H+ (R02777, EC 1.1.1.133). Catalysed by dTDP-4-dehydrorhamnose reductase: rmlD (MINS_15930).

Further reactions
UDP-glucose => UDP-glucuronate. UDP-glucose + H2O + 2 NAD+ <=> UDP-glucuronate + 2 NADH + 2 H+ (R00286, EC 1.1.1.22). Catalysed by UDPglucose 6-dehydrogenase: udgA (MINS_09250).
D-Mannose 1-phosphate <=> GDP-mannose. GTP + D-Mannose 1-phosphate <=> Diphosphate + GDP-mannose (R00885, EC 2.7.7.13). Catalysed by mannose-1-phosphate guanylyltransferase: rmlA2 (MINS_15950).
D-Glucose 1-phosphate <=> UDP-glucose. UTP + D-Glucose 1-phosphate <=> Diphosphate + UDP-glucose (R00289, EC 2.7.7.9). Catalysed by UTP--glucose-1-phosphate uridylyltransferase: galU (MINS_39690).
N-Acetyl-alpha-D-glucosamine 1-phosphate => UDP-N-acetyl-alpha-D-glucosamine. UTP + N-Acetyl-alpha-D-glucosamine 1-phosphate <=> Diphosphate + UDP-N-acetyl-alpha-D-glucosamine (R00416, EC 2.7.7.23). Catalysed by bifunctional UDP-N-acetylglucosamine pyrophosphorylase / glucosamine-1-phosphate N-acetyltransferase: glmU (MINS_39240).

Modules complete in this genome
dTDP-L-Rha biosynthesis, Glc-1P => dTDP-L-Rha (M00793)
